# Aminobenzoate degradation - Planococcus faecalis
KEGG pathway pfae00627
Organism: Planococcus faecalis (Prokaryotes > Bacteria > Bacilli > Planococcus)
Projected from a reference pathway through KEGG orthologs, so not all of it need apply to this organism.
Class: Metabolism > Xenobiotics biodegradation and metabolism

Reactions:
4-Hydroxy-3-methoxy-benzaldehyde => Vanillate. 4-Hydroxy-3-methoxy-benzaldehyde + NAD+ + H2O <=> Vanillate + NADH + H+ (R05699, EC 1.2.1.67). Catalysed by vanillin dehydrogenase: AJGP001_08870.
Benzonitrile => Benzoate. Benzonitrile + 2 H2O <=> Benzoate + Ammonia (R05591, EC 3.5.5.1). Catalysed by nitrilase: AJGP001_15845.
Benzamide => Benzoate. Benzamide + H2O <=> Benzoate + Ammonia (R05590, EC 3.5.1.4). Catalysed by amidase: AJGP001_03675.

Compounds on the reference map, across all species:
Catechol; Anthranilate; Phenol; 4-Hydroxybenzoate; Benzoate; 2,3-Dihydroxybenzoate; 3,4-Dihydroxybenzoate; Benzaldehyde; Aniline; p-Benzoquinone; Benzoyl-CoA; Hydroquinone; 4-Aminobenzoate; 3-Hydroxyanthranilate; 4-Hydroxybenzaldehyde; 4-Hydroxy-3-methoxy-benzaldehyde; 4-Nitrophenol; Crotonoyl-CoA; 1,2,3-Trihydroxybenzene; (S)-3-Hydroxybutanoyl-CoA; Gallate; o-Methoxyphenol; (R)-Mandelate; (S)-Mandelate; 2-Aminophenol; alpha-Oxo-benzeneacetic acid; Phloroglucinol; 2-Maleylacetate; 4-Nitrocatechol; Anthraniloyl-CoA; 4-Hydroxyaniline; Hydroxylaminobenzene; Phenolic phosphate; Benzene-1,2,4-triol; 4-Hydroxybenzoyl-CoA; (S)-4-Hydroxymandelate; 4-Nitrophenyl phosphate; 4-Hydroxyphenylglyoxylate; 2-Pyrone-4,6-dicarboxylate; 2-Aminomuconate semialdehyde; (1E)-4-Oxobut-1-ene-1,2,4-tricarboxylate; 4-Carboxy-2-hydroxymuconate semialdehyde; 2-Amino-5-oxocyclohex-1-enecarbonyl-CoA; 3-O-Methylgallate; Benzoyl phosphate; Vanillyl alcohol; 4-Aminobenzenesulfonate; Terephthalate; Parathion; Aminoparathion; Paraoxon; Diethylthiophosphoric acid; Diethylphosphoric acid; Vanillate; 4-Carboxy-4'-sulfoazobenzene; 4-Sulfocatechol; 3-Sulfomuconate; 4-Sulfolactone; Dihydrophloroglucinol; Nitrobenzene; Nitrosobenzene; 2-Hydroxy-1,4-benzoquinone; (R)-Mandelamide; 1,4-Cyclohexanedione; Benzonitrile; Benzamide; Syringic acid; 3-Nitrophenol; 3-Hydroxyaminophenol; Aminohydroquinone; Phenylboronic acid; o-Nitrobenzoate; o-Hydroxylaminobenzoate; Cyclopropanecarboxylate; Cyclopropanecarboxyl-CoA; 3-Hydroxy-5-oxohexanoate; 3-Hydroxy-5-oxohexanoyl-CoA; Thiobenzamide; Thiobenzamide S-oxide; Thiobenzamide S,S-dioxide; 5-Carboxyvanillic acid; 4-Carboxy-2-hydroxy-6-methoxy-6-oxohexa-2,4-dienoate; 5,5'-Dehydrodivanillate; 2,2',3-Trihydroxy-3'-methoxy-5,5'-dicarboxybiphenyl; 4-[2-(5-Carboxy-2-hydroxy-3-methoxyphenyl)-2-oxoethylidene]-2-hydroxy-2-pentenedioate; 4-Aminocatechol

Related pathways:
Benzoate degradation; Tryptophan metabolism
